Organism: Thalassotalea piscium. Proteins placed by automatic annotation (unreviewed entries).

Sub-pathway: ppGpp from GDP
Step 1 of 1: guanosine-3',5'-bis(diphosphate) 3'-diphosphatase (EC 3.1.7.2). Genes: HNQ55_000558 (A0A7X0TSF5)
  guanosine 3',5'-bis(diphosphate) + H2O = GDP + diphosphate + H(+) [RHEA:14253]

Pathway: ppGpp biosynthesis (purine metabolism) in Thalassotalea piscium.
